# Lipid metabolism > sphingolipid biosynthesis > glycosylinositol phosphorylceramide (GIPC) biosynthesis > GIPC N-acetylglucosamine transferase (GINT1)

Organism: Musa acuminata
Source: MapMan bin assignment (PLAZA 5.0)

Genes assigned to this bin (4):
Ma03_g16210, Ma08_g05440, Ma09_g10530, Ma10_g09850

Identifier: 5.4.14.4
Parent bin: Lipid metabolism > sphingolipid biosynthesis > glycosylinositol phosphorylceramide (GIPC) biosynthesis
